Homologous recombination - Chryseobacterium indologenes
KEGG pathway cio03440
Organism: Chryseobacterium indologenes (Prokaryotes > Bacteria > Bacteroidota > Chryseobacterium)
Genes are placed on KEGG's reference pathway by orthology. The organism may not use every step.
Class: Genetic Information Processing > Replication and repair

Genes:
- recJ (CEQ15_20640): single-stranded-DNA-specific exonuclease RecJ [K07462; EC 3.1.-.-]
- CEQ15_03535: single-stranded DNA-binding protein [K03111]
- CEQ15_07950: single-stranded DNA-binding protein [K03111]
- CEQ15_11660: single-stranded DNA-binding protein [K03111]
- CEQ15_10120: DNA replication and repair protein RecF [K03629]
- recO (CEQ15_22385): DNA repair protein RecO [K03584]
- CEQ15_22960: recombination protein RecR [K06187]
- recA (CEQ15_14940): recombinase RecA [K03553]
- CEQ15_00275: DNA polymerase I [K02335; EC 2.7.7.7]
- ruvA (CEQ15_21470): Holliday junction branch migration protein RuvA [K03550]
- CEQ15_15720: Holliday junction branch migration DNA helicase RuvB [K03551; EC 5.6.2.4]
- CEQ15_16225: crossover junction endodeoxyribonuclease RuvC [K01159; EC 3.1.21.10]
- CEQ15_22425: DNA helicase RecG [K03655; EC 5.6.2.4]
- CEQ15_01680: DNA polymerase III subunit alpha [K02337; EC 2.7.7.7]
- CEQ15_06745: DNA polymerase III subunit alpha [K02337; EC 2.7.7.7]
- dnaN (CEQ15_09900): DNA polymerase III subunit beta [K02338; EC 2.7.7.7]
- CEQ15_04705: DNA polymerase III subunit gamma/tau [K02343; EC 2.7.7.7]
- holA (CEQ15_03435): DNA polymerase III subunit delta [K02340; EC 2.7.7.7]
- CEQ15_12015: DNA polymerase III subunit delta' [K02341; EC 2.7.7.7]
- CEQ15_07810: DNA polymerase III subunit epsilon [K02342; EC 2.7.7.7]
- CEQ15_13970: 3'-5' exonuclease [K02342; EC 2.7.7.7]
- CEQ15_17360: 3'-5' exonuclease [K02342; EC 2.7.7.7]
- priA (CEQ15_02015): primosomal protein N' [K04066; EC 5.6.2.4]
